Reactions with no subsystem in Saccharomyces cerevisiae S288C (part 7 of 22)
Subsystem of ecModel_batch (Yeast-Species-GEMs, ec_Saccharomyces_cerevisiae_GEM), a genome-scale metabolic model of Saccharomyces cerevisiae S288C. It holds 4621 reactions and 1203 genes.

1383. draw_prot_P15700
   22.933 prot_pool => prot_P15700  (cytoplasm)
   Genes: URA6

1384. draw_prot_P15703
   34.1181 prot_pool => prot_P15703  (cytoplasm)
   Genes: BGL2

1385. draw_prot_P15807
   31.9175 prot_pool => prot_P15807  (cytoplasm)
   Genes: MET8

1386. draw_prot_P15938
   121.651 prot_pool => prot_P15938  (cytoplasm)
   Genes: PRP16

1387. draw_prot_P16120
   57.4735 prot_pool => prot_P16120  (cytoplasm)
   Genes: THR4

1388. draw_prot_P16140
   57.7487 prot_pool => prot_P16140  (cytoplasm)
   Genes: VMA2

1389. draw_prot_P16387
   46.3426 prot_pool => prot_P16387  (cytoplasm)
   Genes: PDA1

1390. draw_prot_P16451
   45.3613 prot_pool => prot_P16451  (cytoplasm)
   Genes: PDX1

1391. draw_prot_P16467
   61.9114 prot_pool => prot_P16467  (cytoplasm)
   Genes: PDC5

1392. draw_prot_P16550
   36.4921 prot_pool => prot_P16550  (cytoplasm)
   Genes: APA1

1393. draw_prot_P16603
   76.7709 prot_pool => prot_P16603  (cytoplasm)
   Genes: NCP1

1394. draw_prot_P16622
   44.5956 prot_pool => prot_P16622  (cytoplasm)
   Genes: HEM15

1395. draw_prot_P16639
   57.9298 prot_pool => prot_P16639  (cytoplasm)
   Genes: ATE1

1396. L-arginyl-tRNA(Arg):protein arginyltransferase (No1)
   Arg-tRNA(Arg) + Protein + 0.0041646 prot_P16639 => H+ + tRNA(Arg) + L-Arginyl-protein  (cytoplasm)
   Genes: ATE1

1397. L-arginyl-tRNA(Arg):protein arginyltransferase (reversible) (No1)
   H+ + tRNA(Arg) + L-Arginyl-protein + 0.0041646 prot_P16639 => Arg-tRNA(Arg) + Protein  (cytoplasm)
   Genes: ATE1

1398. protein pseudoreaction
   0.527012 Ala-tRNA(Ala) + 0.184592 Arg-tRNA(Arg) + 0.11682 Asn-tRNA(Asn) + 0.341731 Asp-tRNA(Asp) + 0.00758126 Cys-tRNA(Cys) + 0.12107 Gln-tRNA(Gln) + 0.34667 Glu-tRNA(Glu) + 0.333575 Gly-tRNA(Gly) + 0.0761572 His-tRNA(His) + 0.22135 Ile-tRNA(Ile) + 0.340467 Leu-tRNA(Leu) + 0.328751 Lys-tRNA(Lys) + 0.0582379 Met-tRNA(Met) + 0.153808 Phe-tRNA(Phe) + 0.189187 Pro-tRNA(Pro) + 0.212964 Ser-tRNA(Ser) + 0.219857 Thr-tRNA(Thr) + 0.0326224 Trp-tRNA(Trp) + 0.117165 Tyr-tRNA(Tyr) + 0.30394 Val-tRNA(Val) => 0.527012 tRNA(Ala) + 0.184592 tRNA(Arg) + 0.11682 tRNA(Asn) + 0.341731 tRNA(Asp) + 0.00758126 tRNA(Cys) + 0.12107 tRNA(Gln) + 0.34667 tRNA(Glu) + 0.333575 tRNA(Gly) + 0.0761572 tRNA(His) + 0.22135 tRNA(Ile) + 0.340467 tRNA(Leu) + 0.328751 tRNA(Lys) + 0.0582379 tRNA(Met) + 0.153808 tRNA(Phe) + 0.189187 tRNA(Pro) + 0.212964 tRNA(Ser) + 0.219857 tRNA(Thr) + 0.0326224 tRNA(Trp) + 0.117165 tRNA(Tyr) + 0.30394 tRNA(Val) + protein  (cytoplasm)

1399. D-aminoacyl-tRNA deacylase (DTD) (EC 3.1.1.96) (D-tyrosyl-tRNA(Tyr) deacylase) (Gly-tRNA(Ala) deacylase) (EC 3.1.1.-) (reversible) (No1)
   H+ + tRNA(Tyr) + D-tyrosine + 9.2593e-07 prot_Q07648 => H2O + D-tyrosyl-tRNA(Tyr)  (cytoplasm)
   Genes: DTD1

1400. D-aminoacyl-tRNA deacylase (DTD) (EC 3.1.1.96) (D-tyrosyl-tRNA(Tyr) deacylase) (Gly-tRNA(Ala) deacylase) (EC 3.1.1.-) (No1)
   H2O + D-tyrosyl-tRNA(Tyr) + 9.2593e-07 prot_Q07648 => H+ + tRNA(Tyr) + D-tyrosine  (cytoplasm)
   Genes: DTD1

1401. draw_prot_P16661
   51.9285 prot_pool => prot_P16661  (cytoplasm)
   Genes: ALG1

1402. draw_prot_P16861
   107.969 prot_pool => prot_P16861  (cytoplasm)
   Genes: PFK1

1403. draw_prot_P16862
   104.617 prot_pool => prot_P16862  (cytoplasm)
   Genes: PFK2

1404. draw_prot_P17255
   118.635 prot_pool => prot_P17255  (cytoplasm)
   Genes: VMA1

1405. draw_prot_P17423
   38.7121 prot_pool => prot_P17423  (cytoplasm)
   Genes: THR1

1406. draw_prot_P17505
   35.6496 prot_pool => prot_P17505  (cytoplasm)
   Genes: MDH1

1407. draw_prot_P17649
   52.9457 prot_pool => prot_P17649  (cytoplasm)
   Genes: UGA1

1408. draw_prot_P17695
   15.8612 prot_pool => prot_P17695  (cytoplasm)
   Genes: GRX2

1409. draw_prot_P17709
   55.3769 prot_pool => prot_P17709  (cytoplasm)
   Genes: GLK1

1410. draw_prot_P17898
   44.829 prot_pool => prot_P17898  (cytoplasm)
   Genes: CPT1

1411. draw_prot_P18408
   30.3799 prot_pool => prot_P18408  (cytoplasm)
   Genes: MET16

1412. draw_prot_P18496
   32.0935 prot_pool => prot_P18496  (cytoplasm)
   Genes: ATP10

1413. draw_prot_P18544
   46.6808 prot_pool => prot_P18544  (cytoplasm)
   Genes: ARG8

1414. draw_prot_P18562
   24.5942 prot_pool => prot_P18562  (cytoplasm)
   Genes: FUR1

1415. draw_prot_P18900
   52.5592 prot_pool => prot_P18900  (cytoplasm)
   Genes: COQ1

1416. draw_prot_P19097
   206.945 prot_pool => prot_P19097  (cytoplasm)
   Genes: FAS2

1417. draw_prot_P19262
   50.4301 prot_pool => prot_P19262  (cytoplasm)
   Genes: KGD2

1418. draw_prot_P19358
   42.2555 prot_pool => prot_P19358  (cytoplasm)
   Genes: SAM2

1419. draw_prot_P19414
   85.3674 prot_pool => prot_P19414  (cytoplasm)
   Genes: ACO1

1420. draw_prot_P19516
   34.0438 prot_pool => prot_P19516  (cytoplasm)
   Genes: COX11

1421. draw_prot_P19657
   102.171 prot_pool => prot_P19657  (cytoplasm)
   Genes: PMA2

1422. draw_prot_P19881
   34.6242 prot_pool => prot_P19881  (cytoplasm)
   Genes: PHO13

1423. 4-nitrophenyl phosphate phosphohydrolase (No1)
   H2O + 4-nitrophenyl phosphate + 2.572e-06 prot_P19881 => H+ + phosphate + 4-nitrophenol  (cytoplasm)
   Genes: PHO13

1424. 4-nitrophenyl phosphate phosphohydrolase (reversible) (No1)
   H+ + phosphate + 4-nitrophenol + 2.572e-06 prot_P19881 => H2O + 4-nitrophenyl phosphate  (cytoplasm)
   Genes: PHO13

1425. draw_prot_P20048
   58.9056 prot_pool => prot_P20048  (cytoplasm)
   Genes: SEC59

1426. draw_prot_P20049
   50.9227 prot_pool => prot_P20049  (cytoplasm)
   Genes: TYR1

1427. draw_prot_P20051
   40.3128 prot_pool => prot_P20051  (cytoplasm)
   Genes: URA4

1428. draw_prot_P20095
   99.8125 prot_pool => prot_P20095  (cytoplasm)
   Genes: PRP2

1429. draw_prot_P20485
   66.316 prot_pool => prot_P20485  (cytoplasm)
   Genes: CKI1

1430. draw_prot_P20967
   114.415 prot_pool => prot_P20967  (cytoplasm)
   Genes: KGD1

1431. draw_prot_P21147
   58.4023 prot_pool => prot_P21147  (cytoplasm)
   Genes: OLE1

1432. draw_prot_P21182
   46.2317 prot_pool => prot_P21182  (cytoplasm)
   Genes: SPE2

1433. draw_prot_P21264
   62.3387 prot_pool => prot_P21264  (cytoplasm)
   Genes: ADE2

1434. draw_prot_P21306
   6.7425 prot_pool => prot_P21306  (cytoplasm)
   Genes: ATP15

1435. draw_prot_P21373
   59.4686 prot_pool => prot_P21373  (cytoplasm)
   Genes: UTR1

1436. draw_prot_P21375
   55.0646 prot_pool => prot_P21375  (cytoplasm)
   Genes: OSM1

1437. draw_prot_P21524
   99.5602 prot_pool => prot_P21524  (cytoplasm)
   Genes: RNR1

1438. draw_prot_P21576
   78.7357 prot_pool => prot_P21576  (cytoplasm)
   Genes: VPS1

1439. draw_prot_P21592
   52.1472 prot_pool => prot_P21592  (cytoplasm)
   Genes: COX10

1440. draw_prot_P21595
   56.0706 prot_pool => prot_P21595  (cytoplasm)
   Genes: DIT2

1441. draw_prot_P21623
   61.39 prot_pool => prot_P21623  (cytoplasm)
   Genes: DIT1

1442. draw_prot_P21672
   97.5137 prot_pool => prot_P21672  (cytoplasm)
   Genes: RNR3

1443. draw_prot_P21801
   30.231 prot_pool => prot_P21801  (cytoplasm)
   Genes: SDH2

1444. draw_prot_P21826
   62.7934 prot_pool => prot_P21826  (cytoplasm)
   Genes: DAL7

1445. draw_prot_P21954
   48.1899 prot_pool => prot_P21954  (cytoplasm)
   Genes: IDP1

1446. draw_prot_P22007
   48.1895 prot_pool => prot_P22007  (cytoplasm)
   Genes: RAM1

1447. draw_prot_P22108
   36.8404 prot_pool => prot_P22108  (cytoplasm)
   Genes: APA2

1448. draw_prot_P22133
   40.7305 prot_pool => prot_P22133  (cytoplasm)
   Genes: MDH2

1449. draw_prot_P22135
   36.5539 prot_pool => prot_P22135  (cytoplasm)
   Genes: ATP12

1450. draw_prot_P22140
   44.5593 prot_pool => prot_P22140  (cytoplasm)
   Genes: EPT1

1451. draw_prot_P22203
   26.4711 prot_pool => prot_P22203  (cytoplasm)
   Genes: VMA4

1452. draw_prot_P22217
   11.2348 prot_pool => prot_P22217  (cytoplasm)
   Genes: TRX1

1453. draw_prot_P22219
   166.37 prot_pool => prot_P22219  (cytoplasm)
   Genes: VPS15

1454. draw_prot_P22289
   7.4762 prot_pool => prot_P22289  (cytoplasm)
   Genes: QCR9

1455. draw_prot_P22434
   42.0156 prot_pool => prot_P22434  (cytoplasm)
   Genes: PDE1

1456. draw_prot_P22438
   66.7337 prot_pool => prot_P22438  (cytoplasm)
   Genes: MSM1

1457. draw_prot_P22543
   100.92 prot_pool => prot_P22543  (cytoplasm)
   Genes: VPS34

1458. draw_prot_P22580
   61.4096 prot_pool => prot_P22580  (cytoplasm)
   Genes: AMD2

1459. 2-phenylacetamide amidohydrolase (No1)
   H2O + 2-Phenylacetamide + 3.8495e-08 prot_P22580 => ammonium + phenylacetic acid  (cytoplasm)
   Genes: AMD2

1460. R06790
   H+ + phenylacetic acid => 4-hydroxyphenyl acetate  (cytoplasm)
   Note: NOTES: metabolites observed in metabolomics data (PR #156)

1461. 2-phenylacetamide amidohydrolase (reversible) (No1)
   ammonium + phenylacetic acid + 3.8495e-08 prot_P22580 => H2O + 2-Phenylacetamide  (cytoplasm)
   Genes: AMD2

1462. Indole-3-acetamide amidohydrolase (No1)
   H2O + (Indol-3-yl)acetamide + 3.8495e-08 prot_P22580 => ammonium + indole-3-acetate  (cytoplasm)
   Genes: AMD2

1463. indole-3-acetate transport
   indole-3-acetate [cytoplasm] => indole-3-acetate [mitochondrion]

1464. indole-3-acetate transport (reversible)
   indole-3-acetate [mitochondrion] => indole-3-acetate [cytoplasm]

1465. Indole-3-acetamide amidohydrolase (reversible) (No1)
   ammonium + indole-3-acetate + 3.8495e-08 prot_P22580 => H2O + (Indol-3-yl)acetamide  (cytoplasm)
   Genes: AMD2

1466. Monocarboxylic acid amide amidohydrolase (No1)
   H2O + Monocarboxylic acid amide + 3.8495e-08 prot_P22580 => ammonium + Carboxylate  (cytoplasm)
   Genes: AMD2

1467. Monocarboxylic acid amide amidohydrolase (reversible) (No1)
   ammonium + Carboxylate + 3.8495e-08 prot_P22580 => H2O + Monocarboxylic acid amide  (cytoplasm)
   Genes: AMD2

1468. Probable amidase (EC 3.5.1.4) (No1)
   ammonium + Acrylic acid + 3.8495e-08 prot_P22580 => H2O + Acrylamide  (cytoplasm)
   Genes: AMD2

1469. Probable amidase (EC 3.5.1.4) (reversible) (No1)
   H2O + Acrylamide + 8.3342e-07 prot_P22580 => ammonium + Acrylic acid  (cytoplasm)
   Genes: AMD2

1470. Acylamide aminohydrolase (No1)
   H2O + Benzamide + 3.8495e-08 prot_P22580 => ammonium + Benzoate  (cytoplasm)
   Genes: AMD2

1471. Acylamide aminohydrolase (reversible) (No1)
   ammonium + Benzoate + 3.8495e-08 prot_P22580 => H2O + Benzamide  (cytoplasm)
   Genes: AMD2

1472. draw_prot_P22768
   46.9271 prot_pool => prot_P22768  (cytoplasm)
   Genes: ARG1

1473. draw_prot_P22803
   11.2038 prot_pool => prot_P22803  (cytoplasm)
   Genes: TRX2

1474. draw_prot_P22855
   124.498 prot_pool => prot_P22855  (cytoplasm)
   Genes: AMS1

1475. 2-O-(6-phospho-alpha-D-mannosyl)-D-glycerate 6-phosphomannohydrolase (No1)
   H2O [vacuole] + 2-O-(6-phospho-alpha-D-mannosyl)-D-glycerate [vacuole] + 6.6138e-08 prot_P22855 [cytoplasm] => D-mannose 6-phosphate [vacuole] + D-Glycerate [vacuole]
   Genes: AMS1

1476. D-mannose 6-phosphate transport (reversible)
   D-mannose 6-phosphate [vacuole] => D-mannose 6-phosphate [cytoplasm]
   Note: NOTES: added after Gapfilling (PR #185); MNXR101385

1477. D-mannose 6-phosphate transport
   D-mannose 6-phosphate [cytoplasm] => D-mannose 6-phosphate [vacuole]
   Note: NOTES: added after Gapfilling (PR #185); MNXR101385

1478. Mannose 6-phosphate transport via diffusion (extracellular to periplasm) (reversible)
   D-mannose 6-phosphate [cytoplasm] => D-mannose 6-phosphate [extracellular]
   Note: NOTES: added after the Biolog update (PR #149); seed:rxn08880;D-mannose 6-phosphate_P Source

1479. Mannose 6-phosphate transport via diffusion (extracellular to periplasm)
   D-mannose 6-phosphate [extracellular] => D-mannose 6-phosphate [cytoplasm]
   Note: NOTES: added after the Biolog update (PR #149); seed:rxn08880;D-mannose 6-phosphate_P Source

1480. Alpha-mannosidase (EC 3.2.1.24) (Alpha-D-mannoside mannohydrolase) (No1)
   H2O [vacuole] + alpha-D-mannoside [vacuole] + 6.6138e-08 prot_P22855 [cytoplasm] => alpha-D-mannopyranose [vacuole] + non glycosylated sugar acceptor [vacuole]
   Genes: AMS1

1481. draw_prot_P23202
   40.2703 prot_pool => prot_P23202  (cytoplasm)
   Genes: URE2

1482. draw_prot_P23254
   73.8049 prot_pool => prot_P23254  (cytoplasm)
   Genes: TKL1

1483. draw_prot_P23337
   80.5093 prot_pool => prot_P23337  (cytoplasm)
   Genes: GSY1

1484. draw_prot_P23501
   46.4876 prot_pool => prot_P23501  (cytoplasm)
   Genes: YSR3

1485. draw_prot_P23542
   46.0571 prot_pool => prot_P23542  (cytoplasm)
   Genes: AAT2

1486. draw_prot_P23776
   51.3104 prot_pool => prot_P23776  (cytoplasm)
   Genes: EXG1

1487. draw_prot_P23797
   35.4456 prot_pool => prot_P23797  (cytoplasm)
   Genes: GPI12

1488. draw_prot_P23968
   22.5955 prot_pool => prot_P23968  (cytoplasm)
   Genes: VMA16

1489. draw_prot_P24031
   52.7759 prot_pool => prot_P24031  (cytoplasm)
   Genes: PHO3

1490. draw_prot_P24279
   107.517 prot_pool => prot_P24279  (cytoplasm)
   Genes: MCM3

1491. Manganese-transporting ATPase 1 (EC 3.6.3.-) (No2)
   pmet_r_4181 [cytoplasm] + 3.9683e-06 prot_P24279 [cytoplasm] => ADP [cytoplasm] + H+ [cytoplasm] + phosphate [cytoplasm] + Mn(2+) [endoplasmic reticulum]
   Genes: MCM3

1492. Manganese-transporting ATPase 1 (EC 3.6.3.-) (reversible) (arm)
   ADP [cytoplasm] + H+ [cytoplasm] + phosphate [cytoplasm] + Mn(2+) [endoplasmic reticulum] => pmet_r_4181_REV [cytoplasm]
   Genes: SPF1 or MCM3

1493. Manganese-transporting ATPase 1 (EC 3.6.3.-) (reversible) (No1)
   1.634e-05 prot_P39986 + pmet_r_4181_REV => ATP + H2O + Mn(2+)  (cytoplasm)
   Genes: SPF1

1494. Mn(2+) transport (reversible)
   H+ [cytoplasm] + Mn(2+) [cytoplasm] => H+ [extracellular] + Mn(2+) [extracellular]
   Genes: BAP2 or TAT1 or AGP1 or BAP3 or GNP1 or HIP1 or GAP1 or MMP1 or TAT2 or SAM3
   Note: NOTES:added for BiomassUpdate (PR #174)

1495. Mn(2+) transport
   H+ [extracellular] + Mn(2+) [extracellular] => H+ [cytoplasm] + Mn(2+) [cytoplasm]
   Genes: BAP2 or TAT1 or AGP1 or BAP3 or GNP1 or HIP1 or GAP1 or MMP1 or TAT2 or SAM3
   Note: NOTES:added for BiomassUpdate (PR #174)

1496. Manganese-transporting ATPase 1 (EC 3.6.3.-) (arm)
   ATP + H2O + Mn(2+) => pmet_r_4181  (cytoplasm)
   Genes: SPF1 or MCM3

1497. Manganese-transporting ATPase 1 (EC 3.6.3.-) (No1)
   pmet_r_4181 [cytoplasm] + 1.1111e-05 prot_P39986 [cytoplasm] => ADP [cytoplasm] + H+ [cytoplasm] + phosphate [cytoplasm] + Mn(2+) [endoplasmic reticulum]
   Genes: SPF1

1498. Manganese-transporting ATPase 1 (EC 3.6.3.-) (reversible) (No2)
   8.1699e-06 prot_P24279 + pmet_r_4181_REV => ATP + H2O + Mn(2+)  (cytoplasm)
   Genes: MCM3

1499. draw_prot_P24384
   130.009 prot_pool => prot_P24384  (cytoplasm)
   Genes: PRP22

1500. draw_prot_P24521
   50.4544 prot_pool => prot_P24521  (cytoplasm)
   Genes: ERG8

1501. draw_prot_P25045
   62.2064 prot_pool => prot_P25045  (cytoplasm)
   Genes: LCB1

1502. draw_prot_P25087
   43.4302 prot_pool => prot_P25087  (cytoplasm)
   Genes: ERG6

1503. draw_prot_P25332
   36.9235 prot_pool => prot_P25332  (cytoplasm)
   Genes: RBK1

1504. draw_prot_P25335
   38.7133 prot_pool => prot_P25335  (cytoplasm)
   Genes: DAL2

1505. draw_prot_P25340
   56.0389 prot_pool => prot_P25340  (cytoplasm)
   Genes: ERG4

1506. draw_prot_P25345
   56.7842 prot_pool => prot_P25345  (cytoplasm)
   Genes: SLM5

1507. draw_prot_P25358
   40.0016 prot_pool => prot_P25358  (cytoplasm)
   Genes: ELO2

1508. draw_prot_P25372
   14.432 prot_pool => prot_P25372  (cytoplasm)
   Genes: TRX3

1509. hydrogen peroxide reductase (thioredoxin) (No1)
   hydrogen peroxide [mitochondrion] + TRX1 [mitochondrion] + 2.9026e-07 prot_P25372 [cytoplasm] + 2.9026e-07 prot_P34227 [cytoplasm] => 2 H2O [mitochondrion] + TRX1 disulphide [mitochondrion]
   Genes: PRX1 and TRX3

1510. draw_prot_P25373
   12.38 prot_pool => prot_P25373  (cytoplasm)
   Genes: GRX1

1511. draw_prot_P25374
   54.4666 prot_pool => prot_P25374  (cytoplasm)
   Genes: NFS1

1512. draw_prot_P25377
   39.3481 prot_pool => prot_P25377  (cytoplasm)
   Genes: ADH7

1513. draw_prot_P25379
   39.3009 prot_pool => prot_P25379  (cytoplasm)
   Genes: CHA1

1514. draw_prot_P25515
   16.3505 prot_pool => prot_P25515  (cytoplasm)
   Genes: VMA3

1515. draw_prot_P25576
   29.6731 prot_pool => prot_P25576  (cytoplasm)
   Genes: POF1

1516. draw_prot_P25578
   59.3696 prot_pool => prot_P25578  (cytoplasm)
   Genes: PGS1

1517. draw_prot_P25580
   47.9228 prot_pool => prot_P25580  (cytoplasm)
   Genes: PBN1

1518. draw_prot_P25605
   33.9865 prot_pool => prot_P25605  (cytoplasm)
   Genes: ILV6

1519. draw_prot_P25612
   40.9108 prot_pool => prot_P25612  (cytoplasm)
   Genes: AAD3

1520. Putative aryl-alcohol dehydrogenase AAD3 (EC 1.1.1.-) (No1)
   pmet_r_4175 + 2.3304e-08 prot_P25612 => H+ + NADH + 3-chlorobenzaldehyde  (cytoplasm)
   Genes: AAD3

1521. Putative aryl-alcohol dehydrogenase AAD3 (EC 1.1.1.-) (reversible) (arm)
   H+ + NADH + 3-chlorobenzaldehyde => pmet_r_4175_REV  (cytoplasm)
   Genes: AAD3 or AAD4 or AAD10 or AAD14 or AAD15 or YPL088W

1522. Putative aryl-alcohol dehydrogenase AAD3 (EC 1.1.1.-) (reversible) (No1)
   1.5347e-05 prot_P25612 + pmet_r_4175_REV => NAD + 3-chlorobenzyl alcohol  (cytoplasm)
   Genes: AAD3

1523. Putative aryl-alcohol dehydrogenase AAD3 (EC 1.1.1.-) (arm)
   NAD + 3-chlorobenzyl alcohol => pmet_r_4175  (cytoplasm)
   Genes: AAD3 or AAD4 or AAD10 or AAD14 or AAD15 or YPL088W

1524. Putative aryl-alcohol dehydrogenase AAD3 (EC 1.1.1.-) (No2)
   pmet_r_4175 + 2.3304e-08 prot_Q07747 => H+ + NADH + 3-chlorobenzaldehyde  (cytoplasm)
   Genes: AAD4

1525. Putative aryl-alcohol dehydrogenase AAD3 (EC 1.1.1.-) (No3)
   pmet_r_4175 + 2.3304e-08 prot_P47182 => H+ + NADH + 3-chlorobenzaldehyde  (cytoplasm)
   Genes: AAD10

1526. Putative aryl-alcohol dehydrogenase AAD3 (EC 1.1.1.-) (No4)
   pmet_r_4175 + 2.3304e-08 prot_P42884 => H+ + NADH + 3-chlorobenzaldehyde  (cytoplasm)
   Genes: AAD14

1527. Putative aryl-alcohol dehydrogenase AAD3 (EC 1.1.1.-) (No5)
   pmet_r_4175 + 2.3304e-08 prot_Q08361 => H+ + NADH + 3-chlorobenzaldehyde  (cytoplasm)
   Genes: AAD15

1528. Putative aryl-alcohol dehydrogenase AAD3 (EC 1.1.1.-) (No6)
   pmet_r_4175 + 2.3304e-08 prot_Q02895 => H+ + NADH + 3-chlorobenzaldehyde  (cytoplasm)
   Genes: YPL088W

1529. Putative aryl-alcohol dehydrogenase AAD3 (EC 1.1.1.-) (reversible) (No2)
   1.5347e-05 prot_Q07747 + pmet_r_4175_REV => NAD + 3-chlorobenzyl alcohol  (cytoplasm)
   Genes: AAD4

1530. Putative aryl-alcohol dehydrogenase AAD3 (EC 1.1.1.-) (reversible) (No3)
   1.5347e-05 prot_P47182 + pmet_r_4175_REV => NAD + 3-chlorobenzyl alcohol  (cytoplasm)
   Genes: AAD10

1531. Putative aryl-alcohol dehydrogenase AAD3 (EC 1.1.1.-) (reversible) (No4)
   1.5347e-05 prot_P42884 + pmet_r_4175_REV => NAD + 3-chlorobenzyl alcohol  (cytoplasm)
   Genes: AAD14

1532. Putative aryl-alcohol dehydrogenase AAD3 (EC 1.1.1.-) (reversible) (No5)
   1.5347e-05 prot_Q08361 + pmet_r_4175_REV => NAD + 3-chlorobenzyl alcohol  (cytoplasm)
   Genes: AAD15

1533. Putative aryl-alcohol dehydrogenase AAD3 (EC 1.1.1.-) (reversible) (No6)
   1.5347e-05 prot_Q02895 + pmet_r_4175_REV => NAD + 3-chlorobenzyl alcohol  (cytoplasm)
   Genes: YPL088W

1534. Putative aryl-alcohol dehydrogenase AAD3 (EC 1.1.1.-) (No1)
   2.3304e-08 prot_P25612 + pmet_r_4176 => H+ + NADH + 3-hydroxybenzaldehyde  (cytoplasm)
   Genes: AAD3

1535. Putative aryl-alcohol dehydrogenase AAD3 (EC 1.1.1.-) (reversible) (arm)
   H+ + NADH + 3-hydroxybenzaldehyde => pmet_r_4176_REV  (cytoplasm)
   Genes: AAD3 or AAD4 or AAD10 or AAD14 or AAD15 or YPL088W

1536. Putative aryl-alcohol dehydrogenase AAD3 (EC 1.1.1.-) (reversible) (No1)
   1.5347e-05 prot_P25612 + pmet_r_4176_REV => NAD + 3-hydroxybenzyl alcohol  (cytoplasm)
   Genes: AAD3

1537. Putative aryl-alcohol dehydrogenase AAD3 (EC 1.1.1.-) (arm)
   NAD + 3-hydroxybenzyl alcohol => pmet_r_4176  (cytoplasm)
   Genes: AAD3 or AAD4 or AAD10 or AAD14 or AAD15 or YPL088W

1538. Putative aryl-alcohol dehydrogenase AAD3 (EC 1.1.1.-) (No2)
   2.3304e-08 prot_Q07747 + pmet_r_4176 => H+ + NADH + 3-hydroxybenzaldehyde  (cytoplasm)
   Genes: AAD4

1539. Putative aryl-alcohol dehydrogenase AAD3 (EC 1.1.1.-) (No3)
   2.3304e-08 prot_P47182 + pmet_r_4176 => H+ + NADH + 3-hydroxybenzaldehyde  (cytoplasm)
   Genes: AAD10

1540. Putative aryl-alcohol dehydrogenase AAD3 (EC 1.1.1.-) (No4)
   2.3304e-08 prot_P42884 + pmet_r_4176 => H+ + NADH + 3-hydroxybenzaldehyde  (cytoplasm)
   Genes: AAD14

1541. Putative aryl-alcohol dehydrogenase AAD3 (EC 1.1.1.-) (No5)
   2.3304e-08 prot_Q08361 + pmet_r_4176 => H+ + NADH + 3-hydroxybenzaldehyde  (cytoplasm)
   Genes: AAD15

1542. Putative aryl-alcohol dehydrogenase AAD3 (EC 1.1.1.-) (No6)
   2.3304e-08 prot_Q02895 + pmet_r_4176 => H+ + NADH + 3-hydroxybenzaldehyde  (cytoplasm)
   Genes: YPL088W

1543. Putative aryl-alcohol dehydrogenase AAD3 (EC 1.1.1.-) (reversible) (No2)
   1.5347e-05 prot_Q07747 + pmet_r_4176_REV => NAD + 3-hydroxybenzyl alcohol  (cytoplasm)
   Genes: AAD4

1544. Putative aryl-alcohol dehydrogenase AAD3 (EC 1.1.1.-) (reversible) (No3)
   1.5347e-05 prot_P47182 + pmet_r_4176_REV => NAD + 3-hydroxybenzyl alcohol  (cytoplasm)
   Genes: AAD10

1545. Putative aryl-alcohol dehydrogenase AAD3 (EC 1.1.1.-) (reversible) (No4)
   1.5347e-05 prot_P42884 + pmet_r_4176_REV => NAD + 3-hydroxybenzyl alcohol  (cytoplasm)
   Genes: AAD14

1546. Putative aryl-alcohol dehydrogenase AAD3 (EC 1.1.1.-) (reversible) (No5)
   1.5347e-05 prot_Q08361 + pmet_r_4176_REV => NAD + 3-hydroxybenzyl alcohol  (cytoplasm)
   Genes: AAD15

1547. Putative aryl-alcohol dehydrogenase AAD3 (EC 1.1.1.-) (reversible) (No6)
   1.5347e-05 prot_Q02895 + pmet_r_4176_REV => NAD + 3-hydroxybenzyl alcohol  (cytoplasm)
   Genes: YPL088W

1548. Putative aryl-alcohol dehydrogenase AAD3 (EC 1.1.1.-) (No1)
   2.3304e-08 prot_P25612 + pmet_r_4177 => H+ + NADH + 3-methylbenzaldehyde  (cytoplasm)
   Genes: AAD3

1549. Putative aryl-alcohol dehydrogenase AAD3 (EC 1.1.1.-) (reversible) (arm)
   H+ + NADH + 3-methylbenzaldehyde => pmet_r_4177_REV  (cytoplasm)
   Genes: AAD3 or AAD4 or AAD10 or AAD14 or AAD15 or YPL088W

1550. Putative aryl-alcohol dehydrogenase AAD3 (EC 1.1.1.-) (reversible) (No1)
   1.5347e-05 prot_P25612 + pmet_r_4177_REV => NAD + 3-methylbenzyl alcohol  (cytoplasm)
   Genes: AAD3

1551. Putative aryl-alcohol dehydrogenase AAD3 (EC 1.1.1.-) (arm)
   NAD + 3-methylbenzyl alcohol => pmet_r_4177  (cytoplasm)
   Genes: AAD3 or AAD4 or AAD10 or AAD14 or AAD15 or YPL088W

1552. Putative aryl-alcohol dehydrogenase AAD3 (EC 1.1.1.-) (No2)
   2.3304e-08 prot_Q07747 + pmet_r_4177 => H+ + NADH + 3-methylbenzaldehyde  (cytoplasm)
   Genes: AAD4

1553. Putative aryl-alcohol dehydrogenase AAD3 (EC 1.1.1.-) (No3)
   2.3304e-08 prot_P47182 + pmet_r_4177 => H+ + NADH + 3-methylbenzaldehyde  (cytoplasm)
   Genes: AAD10

1554. Putative aryl-alcohol dehydrogenase AAD3 (EC 1.1.1.-) (No4)
   2.3304e-08 prot_P42884 + pmet_r_4177 => H+ + NADH + 3-methylbenzaldehyde  (cytoplasm)
   Genes: AAD14

1555. Putative aryl-alcohol dehydrogenase AAD3 (EC 1.1.1.-) (No5)
   2.3304e-08 prot_Q08361 + pmet_r_4177 => H+ + NADH + 3-methylbenzaldehyde  (cytoplasm)
   Genes: AAD15

1556. Putative aryl-alcohol dehydrogenase AAD3 (EC 1.1.1.-) (No6)
   2.3304e-08 prot_Q02895 + pmet_r_4177 => H+ + NADH + 3-methylbenzaldehyde  (cytoplasm)
   Genes: YPL088W

1557. Putative aryl-alcohol dehydrogenase AAD3 (EC 1.1.1.-) (reversible) (No2)
   1.5347e-05 prot_Q07747 + pmet_r_4177_REV => NAD + 3-methylbenzyl alcohol  (cytoplasm)
   Genes: AAD4

1558. Putative aryl-alcohol dehydrogenase AAD3 (EC 1.1.1.-) (reversible) (No3)
   1.5347e-05 prot_P47182 + pmet_r_4177_REV => NAD + 3-methylbenzyl alcohol  (cytoplasm)
   Genes: AAD10

1559. Putative aryl-alcohol dehydrogenase AAD3 (EC 1.1.1.-) (reversible) (No4)
   1.5347e-05 prot_P42884 + pmet_r_4177_REV => NAD + 3-methylbenzyl alcohol  (cytoplasm)
   Genes: AAD14

1560. Putative aryl-alcohol dehydrogenase AAD3 (EC 1.1.1.-) (reversible) (No5)
   1.5347e-05 prot_Q08361 + pmet_r_4177_REV => NAD + 3-methylbenzyl alcohol  (cytoplasm)
   Genes: AAD15

1561. Putative aryl-alcohol dehydrogenase AAD3 (EC 1.1.1.-) (reversible) (No6)
   1.5347e-05 prot_Q02895 + pmet_r_4177_REV => NAD + 3-methylbenzyl alcohol  (cytoplasm)
   Genes: YPL088W

1562. Putative aryl-alcohol dehydrogenase AAD3 (EC 1.1.1.-) (No1)
   2.3304e-08 prot_P25612 + pmet_r_4178 => H+ + NADH + p-cumic aldehyde  (cytoplasm)
   Genes: AAD3

1563. Putative aryl-alcohol dehydrogenase AAD3 (EC 1.1.1.-) (reversible) (arm)
   H+ + NADH + p-cumic aldehyde => pmet_r_4178_REV  (cytoplasm)
   Genes: AAD3 or AAD4 or AAD10 or AAD14 or AAD15 or YPL088W

1564. Putative aryl-alcohol dehydrogenase AAD3 (EC 1.1.1.-) (reversible) (No1)
   1.5347e-05 prot_P25612 + pmet_r_4178_REV => NAD + 4-isopropylbenzyl alcohol  (cytoplasm)
   Genes: AAD3

1565. Putative aryl-alcohol dehydrogenase AAD3 (EC 1.1.1.-) (arm)
   NAD + 4-isopropylbenzyl alcohol => pmet_r_4178  (cytoplasm)
   Genes: AAD3 or AAD4 or AAD10 or AAD14 or AAD15 or YPL088W

1566. Putative aryl-alcohol dehydrogenase AAD3 (EC 1.1.1.-) (No2)
   2.3304e-08 prot_Q07747 + pmet_r_4178 => H+ + NADH + p-cumic aldehyde  (cytoplasm)
   Genes: AAD4

1567. Putative aryl-alcohol dehydrogenase AAD3 (EC 1.1.1.-) (No3)
   2.3304e-08 prot_P47182 + pmet_r_4178 => H+ + NADH + p-cumic aldehyde  (cytoplasm)
   Genes: AAD10

1568. Putative aryl-alcohol dehydrogenase AAD3 (EC 1.1.1.-) (No4)
   2.3304e-08 prot_P42884 + pmet_r_4178 => H+ + NADH + p-cumic aldehyde  (cytoplasm)
   Genes: AAD14

1569. Putative aryl-alcohol dehydrogenase AAD3 (EC 1.1.1.-) (No5)
   2.3304e-08 prot_Q08361 + pmet_r_4178 => H+ + NADH + p-cumic aldehyde  (cytoplasm)
   Genes: AAD15

1570. Putative aryl-alcohol dehydrogenase AAD3 (EC 1.1.1.-) (No6)
   2.3304e-08 prot_Q02895 + pmet_r_4178 => H+ + NADH + p-cumic aldehyde  (cytoplasm)
   Genes: YPL088W

1571. Putative aryl-alcohol dehydrogenase AAD3 (EC 1.1.1.-) (reversible) (No2)
   1.5347e-05 prot_Q07747 + pmet_r_4178_REV => NAD + 4-isopropylbenzyl alcohol  (cytoplasm)
   Genes: AAD4

1572. Putative aryl-alcohol dehydrogenase AAD3 (EC 1.1.1.-) (reversible) (No3)
   1.5347e-05 prot_P47182 + pmet_r_4178_REV => NAD + 4-isopropylbenzyl alcohol  (cytoplasm)
   Genes: AAD10

1573. Putative aryl-alcohol dehydrogenase AAD3 (EC 1.1.1.-) (reversible) (No4)
   1.5347e-05 prot_P42884 + pmet_r_4178_REV => NAD + 4-isopropylbenzyl alcohol  (cytoplasm)
   Genes: AAD14

1574. Putative aryl-alcohol dehydrogenase AAD3 (EC 1.1.1.-) (reversible) (No5)
   1.5347e-05 prot_Q08361 + pmet_r_4178_REV => NAD + 4-isopropylbenzyl alcohol  (cytoplasm)
   Genes: AAD15

1575. Putative aryl-alcohol dehydrogenase AAD3 (EC 1.1.1.-) (reversible) (No6)
   1.5347e-05 prot_Q02895 + pmet_r_4178_REV => NAD + 4-isopropylbenzyl alcohol  (cytoplasm)
   Genes: YPL088W

1576. Putative aryl-alcohol dehydrogenase AAD3 (EC 1.1.1.-) (No1)
   2.3304e-08 prot_P25612 + pmet_r_4179 => H+ + NADH + 4-methylbenzaldehyde  (cytoplasm)
   Genes: AAD3

1577. Putative aryl-alcohol dehydrogenase AAD3 (EC 1.1.1.-) (reversible) (arm)
   H+ + NADH + 4-methylbenzaldehyde => pmet_r_4179_REV  (cytoplasm)
   Genes: AAD3 or AAD4 or AAD10 or AAD14 or AAD15 or YPL088W

1578. Putative aryl-alcohol dehydrogenase AAD3 (EC 1.1.1.-) (reversible) (No1)
   1.5347e-05 prot_P25612 + pmet_r_4179_REV => NAD + 4-methylbenzyl alcohol  (cytoplasm)
   Genes: AAD3

1579. Putative aryl-alcohol dehydrogenase AAD3 (EC 1.1.1.-) (arm)
   NAD + 4-methylbenzyl alcohol => pmet_r_4179  (cytoplasm)
   Genes: AAD3 or AAD4 or AAD10 or AAD14 or AAD15 or YPL088W

1580. Putative aryl-alcohol dehydrogenase AAD3 (EC 1.1.1.-) (No2)
   2.3304e-08 prot_Q07747 + pmet_r_4179 => H+ + NADH + 4-methylbenzaldehyde  (cytoplasm)
   Genes: AAD4

1581. Putative aryl-alcohol dehydrogenase AAD3 (EC 1.1.1.-) (No3)
   2.3304e-08 prot_P47182 + pmet_r_4179 => H+ + NADH + 4-methylbenzaldehyde  (cytoplasm)
   Genes: AAD10

1582. Putative aryl-alcohol dehydrogenase AAD3 (EC 1.1.1.-) (No4)
   2.3304e-08 prot_P42884 + pmet_r_4179 => H+ + NADH + 4-methylbenzaldehyde  (cytoplasm)
   Genes: AAD14

1583. Putative aryl-alcohol dehydrogenase AAD3 (EC 1.1.1.-) (No5)
   2.3304e-08 prot_Q08361 + pmet_r_4179 => H+ + NADH + 4-methylbenzaldehyde  (cytoplasm)
   Genes: AAD15

1584. Putative aryl-alcohol dehydrogenase AAD3 (EC 1.1.1.-) (No6)
   2.3304e-08 prot_Q02895 + pmet_r_4179 => H+ + NADH + 4-methylbenzaldehyde  (cytoplasm)
   Genes: YPL088W

1585. Putative aryl-alcohol dehydrogenase AAD3 (EC 1.1.1.-) (reversible) (No2)
   1.5347e-05 prot_Q07747 + pmet_r_4179_REV => NAD + 4-methylbenzyl alcohol  (cytoplasm)
   Genes: AAD4

1586. Putative aryl-alcohol dehydrogenase AAD3 (EC 1.1.1.-) (reversible) (No3)
   1.5347e-05 prot_P47182 + pmet_r_4179_REV => NAD + 4-methylbenzyl alcohol  (cytoplasm)
   Genes: AAD10

1587. Putative aryl-alcohol dehydrogenase AAD3 (EC 1.1.1.-) (reversible) (No4)
   1.5347e-05 prot_P42884 + pmet_r_4179_REV => NAD + 4-methylbenzyl alcohol  (cytoplasm)
   Genes: AAD14

1588. Putative aryl-alcohol dehydrogenase AAD3 (EC 1.1.1.-) (reversible) (No5)
   1.5347e-05 prot_Q08361 + pmet_r_4179_REV => NAD + 4-methylbenzyl alcohol  (cytoplasm)
   Genes: AAD15

1589. Putative aryl-alcohol dehydrogenase AAD3 (EC 1.1.1.-) (reversible) (No6)
   1.5347e-05 prot_Q02895 + pmet_r_4179_REV => NAD + 4-methylbenzyl alcohol  (cytoplasm)
   Genes: YPL088W

1590. Benzyl alcohol:NAD+ oxidoreductase (No1)
   3.0967e-06 prot_P25612 + pmet_r_4180 => H+ + NADH + benzaldehyde  (cytoplasm)
   Genes: AAD3

1591. Benzyl alcohol:NAD+ oxidoreductase (reversible) (arm)
   H+ + NADH + benzaldehyde => pmet_r_4180_REV  (cytoplasm)
   Genes: AAD3 or AAD4 or AAD10 or AAD14 or AAD15 or YPL088W

1592. Benzyl alcohol:NAD+ oxidoreductase (reversible) (No1)
   5.1062e-06 prot_P25612 + pmet_r_4180_REV => NAD + benzyl alcohol  (cytoplasm)
   Genes: AAD3

1593. Benzyl alcohol:NAD+ oxidoreductase (arm)
   NAD + benzyl alcohol => pmet_r_4180  (cytoplasm)
   Genes: AAD3 or AAD4 or AAD10 or AAD14 or AAD15 or YPL088W

1594. Benzyl alcohol:NAD+ oxidoreductase (No2)
   3.0967e-06 prot_Q07747 + pmet_r_4180 => H+ + NADH + benzaldehyde  (cytoplasm)
   Genes: AAD4

1595. Benzyl alcohol:NAD+ oxidoreductase (No3)
   3.0967e-06 prot_P47182 + pmet_r_4180 => H+ + NADH + benzaldehyde  (cytoplasm)
   Genes: AAD10

1596. Benzyl alcohol:NAD+ oxidoreductase (No4)
   3.0967e-06 prot_P42884 + pmet_r_4180 => H+ + NADH + benzaldehyde  (cytoplasm)
   Genes: AAD14

1597. Benzyl alcohol:NAD+ oxidoreductase (No5)
   3.0967e-06 prot_Q08361 + pmet_r_4180 => H+ + NADH + benzaldehyde  (cytoplasm)
   Genes: AAD15

1598. Benzyl alcohol:NAD+ oxidoreductase (No6)
   3.0967e-06 prot_Q02895 + pmet_r_4180 => H+ + NADH + benzaldehyde  (cytoplasm)
   Genes: YPL088W

1599. Benzyl alcohol:NAD+ oxidoreductase (reversible) (No2)
   5.1062e-06 prot_Q07747 + pmet_r_4180_REV => NAD + benzyl alcohol  (cytoplasm)
   Genes: AAD4

1600. Benzyl alcohol:NAD+ oxidoreductase (reversible) (No3)
   5.1062e-06 prot_P47182 + pmet_r_4180_REV => NAD + benzyl alcohol  (cytoplasm)
   Genes: AAD10

1601. Benzyl alcohol:NAD+ oxidoreductase (reversible) (No4)
   5.1062e-06 prot_P42884 + pmet_r_4180_REV => NAD + benzyl alcohol  (cytoplasm)
   Genes: AAD14

1602. Benzyl alcohol:NAD+ oxidoreductase (reversible) (No5)
   5.1062e-06 prot_Q08361 + pmet_r_4180_REV => NAD + benzyl alcohol  (cytoplasm)
   Genes: AAD15

1603. Benzyl alcohol:NAD+ oxidoreductase (reversible) (No6)
   5.1062e-06 prot_Q02895 + pmet_r_4180_REV => NAD + benzyl alcohol  (cytoplasm)
   Genes: YPL088W

1604. draw_prot_P25628
   71.6121 prot_pool => prot_P25628  (cytoplasm)
   Genes: ARE1

1605. draw_prot_P25632
   54.1644 prot_pool => prot_P25632  (cytoplasm)
   Genes: RSC6

1606. draw_prot_P25641
   58.4344 prot_pool => prot_P25641  (cytoplasm)
   Genes: ATG15

1607. draw_prot_P25846
   109.407 prot_pool => prot_P25846  (cytoplasm)
   Genes: MSH1

1608. draw_prot_P26263
   61.5796 prot_pool => prot_P26263  (cytoplasm)
   Genes: PDC6

1609. draw_prot_P26364
   25.1937 prot_pool => prot_P26364  (cytoplasm)
   Genes: ADK2

1610. draw_prot_P26637
   124.14 prot_pool => prot_P26637  (cytoplasm)
   Genes: CDC60

1611. draw_prot_P26725
   50.8354 prot_pool => prot_P26725  (cytoplasm)
   Genes: YUR1

1612. draw_prot_P27472
   80.078 prot_pool => prot_P27472  (cytoplasm)
   Genes: GSY2

1613. draw_prot_P27515
   56.2957 prot_pool => prot_P27515  (cytoplasm)
   Genes: URK1

1614. draw_prot_P27616
   34.603 prot_pool => prot_P27616  (cytoplasm)
   Genes: ADE1

1615. draw_prot_P27680
   36.3305 prot_pool => prot_P27680  (cytoplasm)
   Genes: COQ3

1616. draw_prot_P27697
   56.741 prot_pool => prot_P27697  (cytoplasm)
   Genes: COQ8

1617. draw_prot_P27796
   44.7299 prot_pool => prot_P27796  (cytoplasm)
   Genes: POT1

1618. draw_prot_P27809
   51.386 prot_pool => prot_P27809  (cytoplasm)
   Genes: KRE2

1619. draw_prot_P27810
   46.0215 prot_pool => prot_P27810  (cytoplasm)
   Genes: KTR1

1620. draw_prot_P28239
   35.5721 prot_pool => prot_P28239  (cytoplasm)
   Genes: PPA2

1621. draw_prot_P28240
   62.4082 prot_pool => prot_P28240  (cytoplasm)
   Genes: ICL1

1622. draw_prot_P28241
   39.739 prot_pool => prot_P28241  (cytoplasm)
   Genes: IDH2

1623. draw_prot_P28272
   34.8004 prot_pool => prot_P28272  (cytoplasm)
   Genes: URA1

1624. draw_prot_P28273
   140.426 prot_pool => prot_P28273  (cytoplasm)
   Genes: OXP1

1625. draw_prot_P28274
   64.7095 prot_pool => prot_P28274  (cytoplasm)
   Genes: URA7

1626. draw_prot_P28321
   35.5622 prot_pool => prot_P28321  (cytoplasm)
   Genes: YJU3

1627. draw_prot_P28496
   48.9915 prot_pool => prot_P28496  (cytoplasm)
   Genes: LAC1

1628. draw_prot_P28777
   40.8379 prot_pool => prot_P28777  (cytoplasm)
   Genes: ARO2

1629. draw_prot_P28789
   36.6743 prot_pool => prot_P28789  (cytoplasm)
   Genes: HEM3

1630. draw_prot_P28817
   56.2877 prot_pool => prot_P28817  (cytoplasm)
   Genes: EHD3

1631. 3-Hydroxy-2-methylpropanoyl-CoA hydrolase (No1)
   H2O [mitochondrion] + 3-hydroxy-2-methylpropanoyl-CoA [mitochondrion] + 1.0443e-06 prot_P28817 [cytoplasm] => coenzyme A [mitochondrion] + H+ [mitochondrion] + 3-hydroxy-2-methylpropanoate [mitochondrion]
   Genes: EHD3

1632. 3-Hydroxy-2-methylpropanoyl-CoA hydrolase (reversible) (No1)
   coenzyme A [mitochondrion] + H+ [mitochondrion] + 3-hydroxy-2-methylpropanoate [mitochondrion] + 1.0443e-06 prot_P28817 [cytoplasm] => H2O [mitochondrion] + 3-hydroxy-2-methylpropanoyl-CoA [mitochondrion]
   Genes: EHD3

1633. draw_prot_P28834
   39.3236 prot_pool => prot_P28834  (cytoplasm)
   Genes: IDH1

1634. draw_prot_P29029
   59.0141 prot_pool => prot_P29029  (cytoplasm)
   Genes: CTS1

1635. [1,4-(N-Acetyl-beta-D-glucosaminyl)]n glycanohydrolase (No2)
   pmet_r_4331 + 0.00023148 prot_P29029 => N-Acetyl-D-glucosamine  (cytoplasm)
   Genes: CTS1

1636. [1,4-(N-Acetyl-beta-D-glucosaminyl)]n glycanohydrolase (reversible) (arm)
   N-Acetyl-D-glucosamine => pmet_r_4331_REV  (cytoplasm)
   Genes: CTS2 or CTS1

1637. [1,4-(N-Acetyl-beta-D-glucosaminyl)]n glycanohydrolase (reversible) (No1)
   0.00021368 prot_Q06350 + pmet_r_4331_REV => chitin + H2O  (cytoplasm)
   Genes: CTS2

1638. [1,4-(N-Acetyl-beta-D-glucosaminyl)]n glycanohydrolase (arm)
   chitin + H2O => pmet_r_4331  (cytoplasm)
   Genes: CTS2 or CTS1

1639. [1,4-(N-Acetyl-beta-D-glucosaminyl)]n glycanohydrolase (No1)
   pmet_r_4331 + 0.00023148 prot_Q06350 => N-Acetyl-D-glucosamine  (cytoplasm)
   Genes: CTS2

1640. [1,4-(N-Acetyl-beta-D-glucosaminyl)]n glycanohydrolase (reversible) (No2)
   0.00021368 prot_P29029 + pmet_r_4331_REV => chitin + H2O  (cytoplasm)
   Genes: CTS1

1641. draw_prot_P29465
   131.6 prot_pool => prot_P29465  (cytoplasm)
   Genes: CHS3

1642. draw_prot_P29509
   34.2377 prot_pool => prot_P29509  (cytoplasm)
   Genes: TRR1

1643. draw_prot_P29703
   37.5074 prot_pool => prot_P29703  (cytoplasm)
   Genes: RAM2

1644. draw_prot_P29704
   51.7193 prot_pool => prot_P29704  (cytoplasm)
   Genes: ERG9

1645. draw_prot_P29952
   48.1883 prot_pool => prot_P29952  (cytoplasm)
   Genes: PMI40

1646. draw_prot_P30402
   24.8103 prot_pool => prot_P30402  (cytoplasm)
   Genes: URA10

1647. draw_prot_P30624
   77.8653 prot_pool => prot_P30624  (cytoplasm)
   Genes: FAA1

1648. draw_prot_P30777
   72.565 prot_pool => prot_P30777  (cytoplasm)
   Genes: GPI10

1649. draw_prot_P30902
   19.8094 prot_pool => prot_P30902  (cytoplasm)
   Genes: ATP7

1650. draw_prot_P30952
   62.7905 prot_pool => prot_P30952  (cytoplasm)
   Genes: MLS1

1651. draw_prot_P31115
   50.8882 prot_pool => prot_P31115  (cytoplasm)
   Genes: DEG1

1652. draw_prot_P31116
   38.5016 prot_pool => prot_P31116  (cytoplasm)
   Genes: HOM6

1653. draw_prot_P31373
   42.5416 prot_pool => prot_P31373  (cytoplasm)
   Genes: CYS3

1654. draw_prot_P31382
   86.8689 prot_pool => prot_P31382  (cytoplasm)
   Genes: PMT2

1655. draw_prot_P31412
   44.1879 prot_pool => prot_P31412  (cytoplasm)
   Genes: VMA5

1656. draw_prot_P31688
   102.975 prot_pool => prot_P31688  (cytoplasm)
   Genes: TPS2

1657. draw_prot_P31755
   55.1551 prot_pool => prot_P31755  (cytoplasm)
   Genes: OCH1

1658. draw_prot_P32048
   66.1276 prot_pool => prot_P32048  (cytoplasm)
   Genes: MSK1

1659. draw_prot_P32178
   29.7468 prot_pool => prot_P32178  (cytoplasm)
   Genes: ARO7

1660. draw_prot_P32179
   39.1489 prot_pool => prot_P32179  (cytoplasm)
   Genes: MET22

1661. draw_prot_P32190
   79.8236 prot_pool => prot_P32190  (cytoplasm)
   Genes: GUT1

1662. draw_prot_P32191
   72.3882 prot_pool => prot_P32191  (cytoplasm)
   Genes: GUT2

1663. draw_prot_P32263
   30.1314 prot_pool => prot_P32263  (cytoplasm)
   Genes: PRO3

1664. draw_prot_P32264
   47.1616 prot_pool => prot_P32264  (cytoplasm)
   Genes: PRO1

1665. draw_prot_P32288
   41.7656 prot_pool => prot_P32288  (cytoplasm)
   Genes: GLN1

1666. draw_prot_P32316
   58.7114 prot_pool => prot_P32316  (cytoplasm)
   Genes: ACH1

1667. draw_prot_P32327
   130.166 prot_pool => prot_P32327  (cytoplasm)
   Genes: PYC2

1668. draw_prot_P32340
   57.2491 prot_pool => prot_P32340  (cytoplasm)
   Genes: NDI1

1669. NADH:ubiquinone oxidoreductase (No1)
   H+ [mitochondrion] + NADH [mitochondrion] + ubiquinone-6 [mitochondrion] + 0.0089606 prot_P32340 [cytoplasm] => NAD [mitochondrion] + ubiquinol-6 [mitochondrion]
   Genes: NDI1

1670. draw_prot_P32347
   41.3487 prot_pool => prot_P32347  (cytoplasm)
   Genes: HEM12